Pathway: Nucleocytoplasmic transport - Muntiacus reevesi (Reeves' muntjac)
KEGG pathway mree03013
Organism: Muntiacus reevesi (Reeves' muntjac) (Eukaryotes > Animals > Mammals > Artiodactyla)
Derived from the reference map by orthology, which does not show that the pathway is active here.
Class: Genetic Information Processing > Translation

Genes:
EEF1A1 (136150925): (RefSeq) elongation factor 1-alpha 1 [K03231]
EEF1A2 (136159426): (RefSeq) elongation factor 1-alpha 2 [K03231]
SENP2 (136173039): sentrin-specific protease 2 (axin associating molecule) [K03345; EC 3.4.22.68]
NMD3 (136173436): 60S ribosomal export protein NMD3 [K07562]
RAN (136145629): (RefSeq) GTP-binding nuclear protein Ran isoform X1 [K07936]
136145698: GTP-binding nuclear protein Ran [K07936]
136148090: GTP-binding nuclear protein Ran-like [K07936]
136148550: GTP-binding nuclear protein Ran-like [K07936]
136150688: GTP-binding nuclear protein Ran-like [K07936]
136166098: GTP-binding nuclear protein Ran [K07936]
136167687: GTP-binding nuclear protein Ran-like [K07936]
136167729: GTP-binding nuclear protein Ran-like [K07936]
136171084: GTP-binding nuclear protein Ran-like [K07936]
136171113: GTP-binding nuclear protein Ran-like [K07936]
136172302: GTP-binding nuclear protein Ran-like [K07936]
TPR (136168575): nucleoprotein TPR [K09291]
UBE2I (136160397): ubiquitin-conjugating enzyme E2 I [K10577]
136148585: small ubiquitin-related modifier 2-like [K12160]
SUMO3 (136173487): small ubiquitin-related modifier 3 [K12160]
136164359: E3 SUMO-protein ligase RanBP2 [K12172; EC 2.3.2.-]
DDX39B (136151161): ATP-dependent RNA helicase UAP56/SUB2 [K12812; EC 5.6.2.7]
ACIN1 (136171751): apoptotic chromatin condensation inducer in the nucleus [K12875]
RBM8A (136146453): RNA-binding protein 8A [K12876]
MAGOH (136151558): protein mago nashi [K12877]
MAGOHB (136159799): protein mago nashi [K12877]
THOC1 (136166363): THO complex subunit 1 [K12878]
THOC2 (136154335): THO complex subunit 2 [K12879]
THOC3 (136171759): THO complex subunit 3 [K12880]
ALYREF (136149672): THO complex subunit 4 [K12881]
NCBP1 (136148503): nuclear cap-binding protein subunit 1 [K12882]
136153873: nuclear cap-binding protein subunit 2 [K12883]
NCBP2 (136173617): nuclear cap-binding protein subunit 2 [K12883]
EIF4A3 (136149797): ATP-dependent RNA helicase [K13025; EC 5.6.2.7]
PNN (136147111): pinin [K13114]
SNUPN (136147392): snurportin-1 [K13151]
SRRM1 (136164709): serine/arginine repetitive matrix protein 1 [K13171]
THOC5 (136145451): THO complex subunit 5 [K13174]
THOC6 (136160458): THO complex subunit 6 [K13175]
THOC7 (136166707): THO complex subunit 7 [K13176]
SEC13 (136166911): protein transport protein SEC13 [K14004]
136154568: nuclear RNA export factor 3-like [K14284]
XPOT (136167254): exportin-T [K14288]
XPO5 (136151049): exportin-5 [K14289]
XPO1 (136164304): exportin-1 [K14290]
PHAX (136155944): phosphorylated adapter RNA export protein [K14291]
KPNB1 (136148921): importin subunit beta-1 [K14293]
PYM1 (136166174): partner of Y14 and mago [K14294]
NUP50 (136174963): nuclear pore complex protein Nup50 [K14295]
NUP153 (136151294): nuclear pore complex protein Nup153 [K14296]
NUP98 (136175304): nuclear pore complex protein Nup98-Nup96 [K14297]
RAE1 (136159469): mRNA export factor [K14298]
SEH1L (136166434): nucleoporin SEH1 [K14299]
NUP133 (136159764): nuclear pore complex protein Nup133 [K14300]
NUP107 (136167231): nuclear pore complex protein Nup107 [K14301]
NUP37 (136169791): nuclear pore complex protein Nup37 [K14302]
NUP160 (136174245): nuclear pore complex protein Nup160 [K14303]
NUP85 (136149011): nuclear pore complex protein Nup85 [K14304]
NUP43 (136165160): nuclear pore complex protein Nup43 [K14305]
NUP62CL (136153496): nuclear pore complex protein Nup62 [K14306]
NUP62 (136161558): nuclear pore complex protein Nup62 [K14306]
NUP58 (136144044): nucleoporin p58/p45 [K14307]
NUP54 (136152630): nuclear pore complex protein Nup54 [K14308]
NUP93 (136160998): nuclear pore complex protein Nup93 [K14309]
NUP205 (136170661): nuclear pore complex protein Nup205 [K14310]
NUP188 (136163716): nuclear pore complex protein Nup188 [K14311]
NUP155 (136146371): nuclear pore complex protein Nup155 [K14312]
NUP35 (136163507): nuclear pore complex protein Nup53 [K14313]
NUP210L (136145422): nuclear pore complex protein Nup210 [K14314]
NUP210 (136166947): nuclear pore complex protein Nup210 [K14314]
NDC1 (136151501): nucleoporin NDC1 [K14315]
POM121L2 (136151082): nuclear pore complex protein Nup121 [K14316]
POM121C (136160764): nuclear pore complex protein Nup121 [K14316]
NUP214 (136163690): nuclear pore complex protein Nup214 [K14317]
NUP88 (136148903): nuclear pore complex protein Nup88 [K14318]
RANGAP1 (136174415): Ran GTPase-activating protein 1 [K14319]
AAAS (136167092): aladin [K14320]
NUP42 (136170531): nucleoporin-like protein 2 [K14321]
CASC3 (136149952): protein CASC3 [K14323]
SAP18 (136144210): histone deacetylase complex subunit SAP18 [K14324]
136153854: RNA-binding protein with serine-rich domain 1-like [K14325]
UPF1 (136155548): regulator of nonsense transcripts 1 [K14326; EC 5.6.2.5, 5.6.2.3]
UPF2 (136159139): regulator of nonsense transcripts 2 [K14327]
UPF3A (136144060): regulator of nonsense transcripts 3 [K14328]
UPF3B (136153729): regulator of nonsense transcripts 3 [K14328]
KPNA5 (136150841): importin subunit alpha-6/7 [K15042]
KPNA6 (136164801): importin subunit alpha-6/7 [K15042]
KPNA2 (136149800): importin subunit alpha-1/8 [K15043]
KPNA7 (136158407): importin subunit alpha-1/8 [K15043]
TNPO3 (136170339): transportin-3 [K15436]
CSE1L (136159672): exportin-2 (importin alpha re-exporter) [K18423]
XPO7 (136176414): exportin-7 [K18460]
136160830: ATP-dependent RNA helicase DDX19A isoform X1 [K18655; EC 5.6.2.7]
GLE1 (136163735): nucleoporin GLE1 [K18723]
TNPO2 (136155686): transportin-2 [K18727]
TNPO1 (136146675): transportin-1 [K18752]
IPO4 (136171502): importin-4 [K20221]
IPO5 (136144520): importin-5 [K20222]
IPO7 (136174001): importin-7 [K20223]
IPO9 (136168662): importin-9 [K20224]
TMEM33 (136147822): transmembrane protein 33 [K20724]
KPNA3 (136144268): importin subunit alpha-4/3 [K23583]
KPNA4 (136173185): importin subunit alpha-4/3 [K23583]
KPNA1 (136173021): importin subunit alpha-5 [K23940]
AHCTF1 (136168296): protein ELYS [K25129]
IPO11 (136146515): importin-11 [K25201]
XPO4 (136144490): exportin-4 [K25203]
XPO6 (136160628): exportin-6 [K25204]
